Protoporphyrin-IX biosynthesis in secondary endosymbiont of Ctenarytaina eucalypti

Class: Porphyrin-containing compound metabolism. Proteins placed by automatic annotation (unreviewed entries).

Sub-pathway: coproporphyrinogen-III from 5-aminolevulinate
Step 1 of 4: porphobilinogen synthase (EC 4.2.1.24). Genes: A359_03390 (J3Z3C3)
  2 5-aminolevulinate = porphobilinogen + 2 H2O + H(+) [RHEA:24064]
Step 2 of 4: hydroxymethylbilane synthase (EC 2.5.1.61). Genes: hemC (A359_04180, J3VS54)
  4 porphobilinogen + H2O = hydroxymethylbilane + 4 NH4(+) [RHEA:13185]
Step 3 of 4: uroporphyrinogen-III synthase (EC 4.2.1.75). Genes: A359_04170 (J3TXC6)
  hydroxymethylbilane = uroporphyrinogen III + H2O [RHEA:18965]
Step 4 of 4: uroporphyrinogen decarboxylase (EC 4.1.1.37). Genes: hemE (A359_08770, J3YSJ3)
  uroporphyrinogen III + 4 H(+) = coproporphyrinogen III + 4 CO2 [RHEA:19865]
